23S rRNA modification in Hydrogenophilus thermoluteolus TH-1

Genome GCF_003574215.1 (Other_Proteobacteria); 8 of 12 orthologous groups present.

- RlmE, 23S rRNA U2552 (ribose-2'-O)-methylase RlmE/FtsJ (COG0293; EC 2.1.1.166): HPTL_RS06130 (WP_119335187.1, 207 aa)
- RlmH, 23S rRNA pseudoU1915 N3-methylase RlmH (COG1576; EC 2.1.1.177): HPTL_RS01125 (WP_119334326.1, 163 aa)
- RlmJ, 23S rRNA A2030 N6-methylase RlmJ (COG2961; EC 2.1.1.266): HPTL_RS08105 (WP_119335535.1, 284 aa)
- RlmK, 23S rRNA G2069 N7-methylase RlmK or C1962 C5-methylase RlmI (COG1092; EC 2.1.1.264): HPTL_RS01055 (WP_119334312.1, 396 aa)
- RlmL, 23S rRNA G2445 N2-methylase RlmL (COG0116; EC 2.1.1.173): HPTL_RS08945 (WP_119335669.1, 414 aa)
- RlmN, 23S rRNA A2503 and tRNA A37 adenine C2-methylase RlmN (COG0820; EC 2.1.1.192): HPTL_RS02190 (WP_119334510.1, 382 aa)
- RlhA, 23S rRNA C2501 and tRNA U34 5'-hydroxylation protein RlhA/YrrN/YrrO (COG0826): HPTL_RS01485 (WP_170141236.1, 294 aa), HPTL_RS01490 (WP_231999998.1, 337 aa)
- RluA, 23S rRNA- or tRNA-specific pseudouridine synthase RluA (COG0564; EC 5.4.99.28;EC 5.4.99.29): HPTL_RS01745 (WP_119334432.1, 355 aa), HPTL_RS07100 (WP_119335360.1, 316 aa)
Not found in this genome: RlmF (COG3129), RlmM (COG2933), MrnC (COG1939), YhaM (COG3481)
